L-valine biosynthesis in Botrytis tulipae

Class: Amino-acid biosynthesis. Proteins placed by automatic annotation (unreviewed entries).

Sub-pathway: L-valine from pyruvate
Step 1 of 4: acetolactate synthase (EC 2.2.1.6). Genes: BTUL_0004g00300 (A0A4Z1F3Y8)
  2 pyruvate + H(+) = (2S)-2-acetolactate + CO2 [RHEA:25249]
Step 2 of 4: ketol-acid reductoisomerase (NADP(+)) (EC 1.1.1.86); ketol-acid reductoisomerase [NAD(P)(+)] (EC 1.1.1.383). Genes: BTUL_0039g00040 (A0A4Z1EWN0)
  (2R)-2,3-dihydroxy-3-methylbutanoate + NADP(+) = (2S)-2-acetolactate + NADPH + H(+) [RHEA:22068]
  (2R,3R)-2,3-dihydroxy-3-methylpentanoate + NADP(+) = (S)-2-ethyl-2-hydroxy-3-oxobutanoate + NADPH + H(+) [RHEA:13493]
Step 3 of 4: dihydroxy-acid dehydratase (EC 4.2.1.9). Genes: BTUL_0005g01330 (A0A4Z1F3M6), BTUL_0005g01450 (A0A4Z1F4A3)
  (2R)-2,3-dihydroxy-3-methylbutanoate = 3-methyl-2-oxobutanoate + H2O [RHEA:24809]
  (2R,3R)-2,3-dihydroxy-3-methylpentanoate = (S)-3-methyl-2-oxopentanoate + H2O [RHEA:27694]

Not placed at a step:
Other members. Genes: BTUL_0086g00410 (A0A4Z1EJM1)
